Benzoate degradation in Enterobacter ludwigii UW5
Subsystem of AGORA2 Enterobacter ludwigii UW5, a genome-scale metabolic model of Enterobacter ludwigii UW5, version 2.01. It holds 3 reactions and 3 genes.

1. 3-oxoadipyl-CoA thiolase, EC 2.3.1.174
   CoA + 3-Oxoadipyl-CoA → Acetyl-CoA + Succinyl-CoA  (cytosol)

2. 4-carboxymuconolactone decarboxylase, EC 4.1.1.44
   2-Carboxy-2,5-dihydro-5-oxofuran-2-acetate + H+ → 5-Oxo-4,5-dihydrofuran-2-acetate + CO2  (cytosol)
   Genes: Enterobacter_ludwigii_UW5__.RAST.CDS.454 or Enterobacter_ludwigii_UW5__.RAST.CDS.2973
   MetaNetX MNXR228

3. 3-oxoadipate enol-lactone hydrolase, EC 3.1.1.24
   5-Oxo-4,5-dihydrofuran-2-acetate + H2O → 3-Oxoadipate + H+  (cytosol)
   Genes: Enterobacter_ludwigii_UW5__.RAST.CDS.1564
   MetaNetX MNXR4008